Organism: Lactuca sativa
Source: LettuceCyc enzyme list, placed on PMN pathways by enzyme name (computationally predicted pathway/genome database)

Steps:
1. UDP + a reduced thioredoxin => dUDP + an oxidized thioredoxin + H2O (EC 1.17.4.1)
   enzyme: ribonucleoside-diphosphate reductase, encoded by LSAT_1_V5_GN_2_67320, LSAT_1_V5_GN_5_77661, LSAT_1_V5_GN_4_138460, LSAT_1_V5_GN_0_26040, LSAT_1_V5_GN_3_84200, LSAT_1_V5_GN_3_84080, LSAT_1_V5_GN_3_140241, LSAT_1_V5_GN_2_93100
2. ATP + dUDP => ADP + dUTP (EC 2.7.4.6)
   no enzyme is linked to this step in the database
3. dUTP + H2O => H+ + dUMP + diphosphate (EC 3.6.1.23, 3.6.1.9)
   enzyme: dUTP diphosphatase, encoded by LSAT_1_V5_GN_5_29181, LSAT_1_V5_GN_0_21921, LSAT_1_V5_GN_0_32861, LSAT_1_V5_GN_3_108461, LSAT_1_V5_GN_1_36861, LSAT_1_V5_GN_3_108481, LSAT_1_V5_GN_8_78860
4. a 5,10-methylenetetrahydrofolate + dUMP => dTMP + a 7,8-dihydrofolate (EC 2.1.1.45)
   enzyme: thymidylate synthase, encoded by LSAT_1_V5_GN_4_185241, LSAT_1_V5_GN_5_119401, LSAT_1_V5_GN_4_93741, LSAT_1_V5_GN_9_108200
5. ATP + dTMP => ADP + dTDP (EC 2.7.4.12, 2.7.4.13, 2.7.4.9)
   enzyme: dTMP kinase, encoded by LSAT_1_V5_GN_2_93800, LSAT_1_V5_GN_2_32401
6. ATP + dTDP => ADP + dTTP (EC 2.7.4.6)
   no enzyme is linked to this step in the database
7. H2O + CTP => H+ + phosphate + CDP (EC 3.6.1.15)
   no enzyme is linked to this step in the database
8. CDP + a reduced thioredoxin => dCDP + an oxidized thioredoxin + H2O (EC 1.17.4.1)
   enzyme: ribonucleoside-diphosphate reductase, encoded by LSAT_1_V5_GN_2_67320, LSAT_1_V5_GN_5_77661, LSAT_1_V5_GN_4_138460, LSAT_1_V5_GN_0_26040, LSAT_1_V5_GN_3_84200, LSAT_1_V5_GN_3_84080, LSAT_1_V5_GN_3_140241, LSAT_1_V5_GN_2_93100
9. ATP + dCDP => ADP + dCTP (EC 2.7.4.6)
   no enzyme is linked to this step in the database

Genes (21): LSAT_1_V5_GN_2_67320, LSAT_1_V5_GN_5_77661, LSAT_1_V5_GN_4_138460, LSAT_1_V5_GN_0_26040, LSAT_1_V5_GN_3_84200, LSAT_1_V5_GN_3_84080, LSAT_1_V5_GN_3_140241, LSAT_1_V5_GN_2_93100, LSAT_1_V5_GN_5_29181, LSAT_1_V5_GN_0_21921, LSAT_1_V5_GN_0_32861, LSAT_1_V5_GN_3_108461, LSAT_1_V5_GN_1_36861, LSAT_1_V5_GN_3_108481, LSAT_1_V5_GN_8_78860, LSAT_1_V5_GN_4_185241, LSAT_1_V5_GN_5_119401, LSAT_1_V5_GN_4_93741, LSAT_1_V5_GN_9_108200, LSAT_1_V5_GN_2_93800, LSAT_1_V5_GN_2_32401

This is the pathway pyrimidine deoxyribonucleotides de novo biosynthesis I

Identifier: PWY-7184
Pathway class: Metabolic Clusters; Pyrimidine Deoxyribonucleotide De Novo Biosynthesis
Part of: superpathway of pyrimidine deoxyribonucleotides de novo biosynthesis; superpathway of pyrimidine deoxyribonucleotides de novo biosynthesis (E. coli)
Evidence in the reference record: experimental

Summary (from the reference record of this pathway):
General Background Pyrimidine and purine nucleoside triphosphates are the activated precursors of DNA and RNA. The pyrimidine deoxyribonucleoside triphosphates dCTP and dTTP are incorporated into DNA while the ribonucleoside triphosphates CTP and UTP are incorporated into RNA. In addition, their diphosphates form activated derivatives of other molecules, such as UDP-α-D-glucose, CMP-3-deoxy-β-D-manno-octulosonate and dTDP-α-D-fucopyranose, for use in biosynthesis of polysaccharides, glycoproteins and phospholipids [PMID 9576794, 12369616, 16024685, 16669783]. In addition to de novo biosynthesis, salvage pathways reutilize exogenous free bases and nucleosides and some of the resulting pyrimidine nucleotides can enter the de novo biosynthesis pathways (see pyrimidine ribonucleosides salvage I, pyrimidine nucleobases salvage I and pyrimidine deoxyribonucleosides salvage). The de novo biosynthetic pathways consume relatively large amounts of high energy phosphate and reducing power, and thus organisms prefer to use salvage pathways when possible. However, the de novo biosynthetic pathways are necessary when exogenous precursors are limiting. In order to conserve resources, the de novo pathways are regulated both by allosteric enzymes and at the gene expression level. These essential, evolutionarily conserved biosynthetic and salvage pathways are found in both prokaryotes and eukaryotes. About This Pathway The pathway shown here illustrates the most common route in which pyrimidine ribonucleotides (CDP and UDP) are converted to their corresponding deoxyribonucleotides, and the DNA-specific thymine deoxyribonucleoside triphosphate dTTP is formed. It is found in archaea, bacteria, fungi, plants and animals. Deoxyribonucleotides are synthesized by reduction of ribonucleotides at the C2' position, which in this pathway is catalyzed by the rate-limiting enzyme EC 1.17.4.1, ribonucleoside-diphosphate reductase. Since this enzyme, which plays a central role in DNA replication and repair, can only perform the reduction of nucleoside-diphosphates, the conversion of the product of de novo biosynthesis, UMP, to a deoxyuridine form requires phosphorylation to UDP followed by reduction to dUDP. Likewise, reduction of the first cytidine-nucleotide that is formed de novo, CTP, to a deoxycytidine form requires dephosphorylation to CDP followed by reduction to dCDP. Formation of the DNA-specific end product dTTP requires reductive methylation of dUMP to dTMP by 5,10-methylenetetrahydropteroyl mono-L-glutamate catalyzed by thymidylate synthase, EC 2.1.1.45 (some organisms have an alternative enzyme, as described in pyrimidine deoxyribonucleotides de novo biosynthesis III). The enzyme only accepts the mono-phosphorylated form dUMP. Thus, the first deoxyuridine nucleotide that is formed, dUDP, needs to be converted to the monophosphate form before it can be reduced/methylated. This is achieved in two steps - phosphorylation to dUTP, followed by the removal of a diphosphate group, resulting in dUMP. Once dTMP is formed, two phosphorylations follow to form dTTP. The first step is catalyzed by the highly specific thymidylate kinase, while the second step is catalyzed by the broad substrate range enzyme nucleoside diphosphate kinase. In organisms that contain the enzyme dCTP deaminase (EC 3.5.4.13"), a second route forms dUMP from dCDP (see pyrimidine deoxyribonucleotides de novo biosynthesis II).
